Organism: Fonsecaea multimorphosa CBS 102226. Proteins placed by automatic annotation (unreviewed entries).

Sub-pathway: L-homocysteine from S-adenosyl-L-homocysteine
Step 1 of 1: adenosylhomocysteinase (EC 3.13.2.1). Genes: Z520_11157 (A0A0D2GUA6)
  S-adenosyl-L-homocysteine + H2O = L-homocysteine + adenosine [RHEA:21708]

Pathway: L-homocysteine biosynthesis (amino-acid biosynthesis) in Fonsecaea multimorphosa CBS 102226.
